Pathway: Glyoxylate and dicarboxylate metabolism - Streptomyces koelreuteriae
KEGG pathway skg00630
Organism: Streptomyces koelreuteriae (Prokaryotes > Bacteria > Actinomycetota > Streptomyces)
Genes are placed on KEGG's reference pathway by orthology. The organism may not use every step.
Class: Metabolism > Carbohydrate metabolism

Glyoxylate cycle (module M00012, complete in this genome)
(1) Acetyl-CoA + Oxaloacetate <=> Citrate. Citrate + CoA <=> Acetyl-CoA + H2O + Oxaloacetate (R00351, EC 2.3.3.1, 2.3.3.5). Catalysed by citrate synthase: KJK29_08545, KJK29_08550, KJK29_21260, KJK29_24415, KJK29_00900.
(2) Citrate <=> cis-Aconitate. Citrate <=> cis-Aconitate + H2O (R01325, EC 4.2.1.3). Catalysed by aconitate hydratase: acnA (KJK29_07760).
(3) cis-Aconitate <=> Isocitrate. Isocitrate <=> cis-Aconitate + H2O (R01900, EC 4.2.1.3). Catalysed by aconitate hydratase: acnA.
(4) Isocitrate => Glyoxylate. Isocitrate <=> Succinate + Glyoxylate (R00479, EC 4.1.3.1). Catalysed by isocitrate/methylisocitrate lyase: aceA (KJK29_36150).
(5) Acetyl-CoA + Glyoxylate <=> (S)-Malate. (S)-Malate + CoA <=> Acetyl-CoA + H2O + Glyoxylate (R00472, EC 2.3.3.9). Catalysed by malate synthase: aceB (KJK29_05990), aceB (KJK29_36145).
(6) (S)-Malate <=> Oxaloacetate. (S)-Malate + NAD+ <=> Oxaloacetate + NADH + H+ (R00342, EC 1.1.1.37). Catalysed by malate dehydrogenase: KJK29_13425.

Propanoyl-CoA metabolism, propanoyl-CoA => succinyl-CoA (module M00741, complete in this genome)
(1) Propanoyl-CoA => (S)-Methylmalonyl-CoA. ATP + Propanoyl-CoA + HCO3- <=> ADP + Orthophosphate + (S)-Methylmalonyl-CoA (R01859, EC 6.4.1.3). Catalysed by propionyl-CoA carboxylase beta subunit: KJK29_01270; acetyl-CoA/propionyl-CoA/long-chain acyl-CoA carboxylase, biotin carboxylase, biotin carboxyl carrier protein: KJK29_12770; propionyl-CoA/long-chain acyl-CoA carboxylase carboxyl transferase subunit: KJK29_12750; acyl-CoA carboxylase epsilon subunit: KJK29_12755.
(2) (S)-Methylmalonyl-CoA => (R)-Methylmalonyl-CoA. (R)-Methylmalonyl-CoA <=> (S)-Methylmalonyl-CoA (R02765, EC 5.1.99.1). Catalysed by methylmalonyl-CoA/ethylmalonyl-CoA epimerase: mce (KJK29_10790).
(3) (R)-Methylmalonyl-CoA <=> Succinyl-CoA (R00833, EC 5.4.99.2). Catalysed by methylmalonyl-CoA mutase: KJK29_06270, scpA (KJK29_06275); methylmalonyl-CoA mutase, N-terminal domain: KJK29_13010.

Further reactions
- Acetyl-CoA => Acetoacetyl-CoA. 2 Acetyl-CoA <=> CoA + Acetoacetyl-CoA (R00238, EC 2.3.1.9). Catalysed by acetyl-CoA C-acetyltransferase: KJK29_04355, KJK29_10785, KJK29_15155, KJK29_22595, KJK29_37405.
- (2S)-Ethylmalonyl-CoA <=> (2R)-Ethylmalonyl-CoA (R09979, EC 5.1.99.1). Catalysed by methylmalonyl-CoA/ethylmalonyl-CoA epimerase: mce.
- (2R)-Ethylmalonyl-CoA <=> (2S)-Methylsuccinyl-CoA (R09292, EC 5.4.99.63). Catalysed by ethylmalonyl-CoA mutase: KJK29_05560.
- 2-Phosphoglycolate => Glycolate. 2-Phosphoglycolate + H2O <=> Glycolate + Orthophosphate (R01334, EC 3.1.3.18). Catalysed by phosphoglycolate phosphatase: KJK29_20985.
- Glycolate + Oxygen <=> Glyoxylate + Hydrogen peroxide (R00475, EC 1.1.3.15). Catalysed by glycolate dehydrogenase FAD-linked subunit: KJK29_01075, KJK29_23420.
- Hydrogen peroxide => Oxygen. 2 Hydrogen peroxide <=> Oxygen + 2 H2O (R00009, EC 1.11.1.6). Catalysed by catalase: KJK29_03025, KJK29_06200.
- Glycine => L-Serine. 5,10-Methylenetetrahydrofolate + Glycine + H2O <=> Tetrahydrofolate + L-Serine (R00945, EC 2.1.2.1). Catalysed by glycine hydroxymethyltransferase: KJK29_10325, KJK29_10960, KJK29_13320, KJK29_34360.
- Hydroxypyruvate => D-Glycerate. D-Glycerate + NAD+ <=> Hydroxypyruvate + NADH + H+ (R01388, EC 1.1.1.26). Catalysed by glyoxylate reductase: KJK29_02505.
- Glycine => Ammonia. Glycine + Tetrahydrofolate + NAD+ <=> 5,10-Methylenetetrahydrofolate + Ammonia + CO2 + NADH + H+ (R01221, EC 1.4.1.27). Catalysed by glycine cleavage system P protein (glycine dehydrogenase): gcvP (KJK29_32570); dihydrolipoyl dehydrogenase: lpdA (KJK29_27945); glycine cleavage system T protein (aminomethyltransferase): gcvT (KJK29_10315); glycine cleavage system H protein: gcvH (KJK29_10320).
- Glyoxylate => 2-Hydroxy-3-oxopropanoate. 2 Glyoxylate <=> 2-Hydroxy-3-oxopropanoate + CO2 (R00013, EC 4.1.1.47). Catalysed by tartronate-semialdehyde synthase: gcl (KJK29_06215).
- Formate <=> CO2. Formate + NAD+ <=> H+ + CO2 + NADH (R00519, EC 1.17.1.9). Catalysed by formate dehydrogenase subunit gamma: KJK29_30895.
- Formyl-CoA => Oxalyl-CoA + Formate. Formyl-CoA + Oxalate <=> Formate + Oxalyl-CoA (R07290, EC 2.8.3.16). Catalysed by formyl-CoA transferase: frc (KJK29_05005).
- 2-Oxoglutarate + Glyoxylate => 2-Hydroxy-3-oxoadipate. 2-Hydroxy-3-oxoadipate + CO2 <=> 2-Oxoglutarate + Glyoxylate (R00474, EC 2.2.1.5). Catalysed by multifunctional 2-oxoglutarate metabolism enzyme: KJK29_11195.
- Glycolate => Glyoxylate. Glycolate + Acceptor <=> Glyoxylate + Reduced acceptor (R00476, EC 1.1.99.14). Catalysed by glycolate dehydrogenase FAD-linked subunit: KJK29_01075, KJK29_23420.
- Glycolate <=> Glyoxylate. Glycolate + NAD+ <=> Glyoxylate + NADH + H+ (R00717, EC 1.1.1.26). Catalysed by glyoxylate reductase: KJK29_02505.
- L-Glutamate => L-Glutamine. ATP + L-Glutamate + Ammonia <=> ADP + Orthophosphate + L-Glutamine (R00253, EC 6.3.1.2). Catalysed by glutamine synthetase: KJK29_00620, KJK29_04030, glnA (KJK29_27560), KJK29_27775, glnA (KJK29_27855), KJK29_31275.
- Hydroxypyruvate <=> 2-Hydroxy-3-oxopropanoate (R01394, EC 5.3.1.22). Catalysed by hydroxypyruvate isomerase: KJK29_06190.
- D-Glycerate <=> 2-Hydroxy-3-oxopropanoate. D-Glycerate + NAD+ <=> 2-Hydroxy-3-oxopropanoate + NADH + H+ (R01745, EC 1.1.1.60). Catalysed by 2-hydroxy-3-oxopropionate reductase: KJK29_06195.
- D-Glycerate <=> 2-Hydroxy-3-oxopropanoate. D-Glycerate + NADP+ <=> 2-Hydroxy-3-oxopropanoate + NADPH + H+ (R01747, EC 1.1.1.60). Catalysed by 2-hydroxy-3-oxopropionate reductase: KJK29_06195.
- D-Glycerate => 2-Phospho-D-glycerate. D-Glycerate + ATP <=> 2-Phospho-D-glycerate + ADP (R08572, EC 2.7.1.165). Catalysed by glycerate 2-kinase: KJK29_05590, KJK29_08095, KJK29_28165.
- Acetate => Acetyl-CoA. ATP + Acetate + CoA <=> AMP + Diphosphate + Acetyl-CoA (R00235, EC 6.2.1.1). Catalysed by acetyl-CoA synthetase: KJK29_06235, acs (KJK29_16510).
- 4-Hydroxy-2-oxoglutarate <=> Pyruvate + Glyoxylate (R00470, EC 4.1.3.42). Catalysed by 2-dehydro-3-deoxyphosphogluconate aldolase / (4S)-4-hydroxy-2-oxoglutarate aldolase: eda (KJK29_08775), KJK29_27235, KJK29_33800, KJK29_33875.
- N-Formylderivatives => Formate. 10-Formyltetrahydrofolate + H2O <=> Formate + Tetrahydrofolate (R00944, EC 3.5.1.10). Catalysed by formyltetrahydrofolate deformylase: purU (KJK29_21325), purU (KJK29_34385).
- meso-Tartaric acid <=> 2-Hydroxy-3-oxosuccinate. meso-Tartaric acid + NAD+ <=> 2-Hydroxy-3-oxosuccinate + NADH + H+ (R02545, EC 1.1.1.93). Catalysed by tartrate dehydrogenase/decarboxylase / D-malate dehydrogenase: KJK29_08085.
- (R,R)-Tartaric acid <=> 2-Hydroxy-3-oxosuccinate. (R,R)-Tartaric acid + NAD+ <=> 2-Hydroxy-3-oxosuccinate + NADH + H+ (R06180, EC 1.1.1.93). Catalysed by tartrate dehydrogenase/decarboxylase / D-malate dehydrogenase: KJK29_08085.

Compounds on the reference map, across all species
Oxygen; CO2; Ammonia; Pyruvate; Acetyl-CoA; L-Glutamate; 2-Oxoglutarate; Hydrogen peroxide; Acetate; Oxaloacetate; Glycine; Succinate; Glyoxylate; Formate; L-Glutamine; L-Serine; Succinyl-CoA; Propanoyl-CoA; Glycerone phosphate; Butanoyl-CoA; (S)-Malate; Citrate; Glycolate; Hydroxypyruvate; 3-Phospho-D-glycerate; Oxalate; D-Glycerate; Glycolaldehyde; Isocitrate; Oxalyl-CoA; Acetoacetyl-CoA; cis-Aconitate; meso-Tartaric acid; 2-Phospho-D-glycerate; (S)-Methylmalonyl-CoA; Formyl-CoA; Crotonoyl-CoA; Pentanoyl-CoA; (R,R)-Tartaric acid; Dihydroxyfumarate; 2-Phosphoglycolate; 4-Hydroxy-2-oxoglutarate; 2-Hydroxy-3-oxopropanoate; D-Ribulose 1,5-bisphosphate; (R)-Methylmalonyl-CoA; Ethylene glycol; Mesaconate; 3-Ethylmalate; 3-Oxalomalate; 3-Propylmalate; Formyl phosphate; 2-Hydroxy-3-oxoadipate; 2-Hydroxy-3-oxosuccinate; trans-2,3-Epoxysuccinate; (R)-3-Hydroxybutanoyl-CoA; L-threo-3-Methylaspartate; L-Malyl-CoA; L-erythro-3-Methylmalyl-CoA; 2-Methylfumaryl-CoA; N-Formylderivatives; (2S)-Ethylmalonyl-CoA; (2S)-Methylsuccinyl-CoA; (2R)-Ethylmalonyl-CoA; D-Ribulose 1-phosphate

Modules complete in this genome
- Glyoxylate cycle (M00012)
- Propanoyl-CoA metabolism, propanoyl-CoA => succinyl-CoA (M00741)
- Glycine cleavage system (M00621)

Related pathways
- Glycolysis / Gluconeogenesis; Citrate cycle (TCA cycle); Pentose phosphate pathway; Ascorbate and aldarate metabolism; Fatty acid degradation; Purine metabolism; Alanine, aspartate and glutamate metabolism; Glycine, serine and threonine metabolism; Pyruvate metabolism; Carbon fixation by Calvin cycle; Vitamin B6 metabolism; Nitrogen metabolism
